A KEGG organism pathway
Organism: Sander vitreus (walleye) (Eukaryotes > Animals > Fishes > other Teleostei)
Genes are placed on KEGG's reference pathway by orthology. The organism may not use every step.
Only part of this genome's gene assignments is listed here.

Interactions and regulation (reference wiring, genes placed by orthology):
* The complex of abi2b/144525692 [ABI2] + brk1 + cyfip1/cyfip2 activates arpc5b group (arpc5b, arpc4l, arpc4, arpc1a, arpc1b, arpc2, 144527118 [ARPC5], 144530577 [ARPC1A_B]).
* arpc5b group activates actb2/actb1/144518084 [ACTB_G1].
* wnt4 group (wnt4, wnt4b, wnt1, wnt5b, wnt5a, wnt6b, wnt10b, wnt10a, wnt11) activates the complex of lrp5/lrp6 + fzd9b group (fzd9b, fzd10, fzd5, fzd8a, fzd3a, fzd1, fzd4, fzd6, 144529785 [FZD2], 144525093 [FZD1_7]).
* The complex of lrp5/lrp6 + fzd9b group activates dvl3b/dvl2/144521170 [DVL].
* dvl3b/dvl2/144521170 [DVL] inhibits the complex of gsk3ba + axin2/144534117 [AXIN1]/144527709 [AXIN2] + apc.
* cdh4 group (cdh4, cdh11, cdh15, cdh23, 144521101 [CDH4], 144537398 [CDH12]) dissociates from ctnnd1 group (ctnnd1, ctnnd2a, 144524381 [CTNND1], 144527041 [CTNND2]) and ctnnb1/144528596 [CTNNB1].
* ctnnd1 group activates vav2 group (vav2, vav1, vav3a, 144526652 [VAV]).
* ctnnd1 group inhibits rhoaa group (rhoaa, rhoab, 144516887 [RHOA], 144520966 [RHOA]).
* vav2 group activates rac2.
* rhoaa group activates rock1/rock2a.
* rock1/rock2a indirectly activates ikbkb.
* ikbkb activates nfkbiab/144533194 [NFKBIA] by phosphorylation.
* ctnnb1/144528596 [CTNNB1] indirectly activates ctnnb1/144528596 [CTNNB1].
* ctnnb1/144528596 [CTNNB1] dissociates from ctnna2/ctnna1.
* ctnnb1/144528596 [CTNNB1] activates the complex of tcf7 + crebbpb/crebbpa/ep300a.
* ctnna2/ctnna1 inhibits ikbkb.
* gsk3ba inhibits ctnnb1/144528596 [CTNNB1] by phosphorylation.
* 144528095 [PCDHA] inhibits ptk2bb and 144519874 [PTK2].
* ptk2bb inhibits rac2.
* ptk2bb inhibits gsk3ba by phosphorylation.
* axin2/144534117 [AXIN1]/144527709 [AXIN2] activates the complex of gsk3ba + apc + csnk1a1.
* cdh4 group binds ctnnb1/144528596 [CTNNB1], jupa/144530715 [JUP] and ctnnd1 group.
* cdh4 group activates egfra/erbb2, fgfr1a/fgfr1b, met, flt4/kdr, igf1ra/igf1rb and pdgfra/pdgfrb.
* ctnnd1 group activates arhgap35a/arhgap35b.
* arhgap35a/arhgap35b inhibits rhoaa group.
* jupa/144530715 [JUP] binds ctnna2/ctnna1.
* ctnna2/ctnna1 binds wtip/ajuba, actb2/actb1/144518084 [ACTB_G1] and afdna/actn4/actn1.
* ctnna2/ctnna1 activates nf2a/nf2b.
* wtip/ajuba inhibits lats2/lats1.
* afdna/actn4/actn1 binds actb2/actb1/144518084 [ACTB_G1].
* ctnnb1/144528596 [CTNNB1] binds ctnna2/ctnna1.
* nf2a/nf2b activates sav1.
* sav1 activates lats2/lats1 by phosphorylation.
* pcdh20 group (pcdh20, pcdh9, pcdh11, pcdh1a, pcdh7a, pcdh7b, 144524040 [PCDHD1]) inhibits ctnnb1/144528596 [CTNNB1].
* pcdh19 indirectly activates the complex of gsk3ba + apc + csnk1a1.
* mapk11 group (mapk11, mapk14b, mapk13, mapk14a, mapk12a, 144512208 [P38], 144520557 [P38]) activates taok1a group (taok1a, taok3a, taok1b, taok2a, taok2b).
* egfra/erbb2 indirectly activates rras2 group (rras2, mrasa, kras, 144529653 [KRAS]).
* rras2 group activates raf1a.
* raf1a activates map2k1/map2k2a/map2k2b by phosphorylation.
* map2k1/map2k2a/map2k2b activates mapk1/mapk3 by phosphorylation.
* pcdh19 binds gabra5 group (gabra5, gabra4, gabra6a, gabra2b, gabra6b, gabra1, gabra3, gabra2a, gabrb3, gabrb2a, gabrb2b, gabrb1, gabrd, gabrg3, gabrg2, gabrg1, gabrp, gabrzb, gabrb4, 144512670 [GABRA], 144512669 [GABRB], 144512768 [GABRG]) and the complex of abi2b/144525692 [ABI2] + brk1 + cyfip1/cyfip2.
* The complex of abi2b/144525692 [ABI2] + brk1 + cyfip1/cyfip2 activates arpc5b group.
* actb2/actb1/144518084 [ACTB_G1] indirectly activates gabra5 group.
* shoc2 activates rras2 group.
* pcdh15b/144532682 [PCDH15] binds cdh23.
* cdh23 binds ush1ga/144536282 [USH1G].
* ush1ga/144536282 [USH1G] binds myo7aa/myo7ab.
* cdh23 binds pcdh15b/144532682 [PCDH15].
* pcdh15b/144532682 [PCDH15] binds the complex of lhfpl3 group (lhfpl3, lhfpl5a, lhfpl4a, lhfpl4b, lhfpl5b, lhfpl2a, 144515165 [LHFPL], 144518404 [LHFPL], 144521687 [LHFPL]) + tmie + tmc1/tmc2a + cib2/144514503 [CIB2].
* wnt4 group activates the complex of lrp5/lrp6 + fzd9b group.
* The complex of lrp5/lrp6 + fzd9b group indirectly activates ctnnb1/144528596 [CTNNB1].
* ctnnb1/144528596 [CTNNB1] activates the complex of tcf7 + crebbpb/crebbpa/ep300a.
* jupa/144530715 [JUP] inhibits ctnnb1/144528596 [CTNNB1].
* jupa/144530715 [JUP] binds krt1-c5 group (krt1-c5, krt18a.1, 144531539 [KRT1], 144534832 [KRT1]).
* fat4 binds 144526371 [AMOTL] and pals1b/pals1a.
* celsr3/celsr2/celsr1a binds celsr3/celsr2/celsr1a.
* wnt5b/wnt5a/wnt11 activates the complex of celsr3/celsr2/celsr1a + fzd9b group.
* The complex of celsr3/celsr2/celsr1a + fzd9b group activates dvl3b/dvl2/144521170 [DVL].
* dvl3b/dvl2/144521170 [DVL] activates daam1b/daam1a/daam2.
* dvl3b/dvl2/144521170 [DVL] indirectly activates rac2.
* daam1b/daam1a/daam2 dissociates from rhoaa group.
* rhoaa group indirectly activates mapk9 group (mapk9, mapk10, mapk8a, mapk8b).
* rac2 indirectly activates mapk9 group.

Genes:
* wnt4 (144517447): wingless-type MMTV integration site family, member 4 [K00408]
* wnt4b (144519470): wingless-type MMTV integration site family, member 4 [K00408]
* wnt5b (144512266): wingless-type MMTV integration site family, member 5 [K00444]
* wnt5a (144520973): wingless-type MMTV integration site family, member 5 [K00444]
* wnt6b (144525062): wingless-type MMTV integration site family, member 6 [K00445]
* wnt10b (144520890): wingless-type MMTV integration site family, member 10 [K01357]
* wnt10a (144525061): wingless-type MMTV integration site family, member 10 [K01357]
* wnt11 (144527858): wingless-type MMTV integration site family, member 11 [K01384]
* apc (144531082): adenomatosis polyposis coli protein [K02085]
* ctnnb1 (144519945): catenin beta 1 [K02105]
* 144528596: catenin beta 1 [K02105]
* 144534117: axin 1 [K02157]
* 144529785: frizzled 2 [K02235]
* fzd3a (144533604): frizzled 3 [K02329]
* 144521170: segment polarity protein dishevelled [K02353]
* dvl3b (144526212): segment polarity protein dishevelled [K02353]
* dvl2 (144534287): segment polarity protein dishevelled [K02353]
* fzd4 (144515476): frizzled 4 [K02354]
* fzd5 (144525496): frizzled 5/8 [K02375]
* fzd8a (144537298): frizzled 5/8 [K02375]
* fzd6 (144520080): frizzled 6 [K02376]
* fzd1 (144520021): frizzled 1/7 [K02432]
* 144525093: frizzled 1/7 [K02432]
* tcf7 (144528280): transcription factor 7 [K02620]
* fzd9b (144515511): frizzled 9/10 [K02842]
* fzd10 (144517919): frizzled 9/10 [K02842]
* lrp5 (144522671): low density lipoprotein receptor-related protein 5/6 [K03068]
* lrp6 (144532228): low density lipoprotein receptor-related protein 5/6 [K03068]
* gsk3ba (144525342): glycogen synthase kinase 3 beta [K03083; EC 2.7.11.26]
* wnt1 (144520891): wingless-type MMTV integration site family, member 1 [K03209]
* egfra (144526528): epidermal growth factor receptor [K04361; EC 2.7.10.1]
* fgfr1a (144517931): fibroblast growth factor receptor 1 [K04362; EC 2.7.10.1]
* fgfr1b (144531404): fibroblast growth factor receptor 1 [K04362; EC 2.7.10.1]
* pdgfra (144523830): platelet-derived growth factor receptor alpha [K04363; EC 2.7.10.1]
* raf1a (144521088): RAF proto-oncogene serine/threonine-protein kinase [K04366; EC 2.7.11.1]
* map2k1 (144522181): mitogen-activated protein kinase kinase 1 [K04368; EC 2.7.12.2]
* map2k2a (144523577): mitogen-activated protein kinase kinase 2 [K04369; EC 2.7.12.2]
* map2k2b (144526319): mitogen-activated protein kinase kinase 2 [K04369; EC 2.7.12.2]
* mapk1 (144518612): mitogen-activated protein kinase 1/3 [K04371; EC 2.7.11.24]
* mapk3 (144529559): mitogen-activated protein kinase 1/3 [K04371; EC 2.7.11.24]
* 144527709: axin 2 [K04385]
* axin2 (144530212): axin 2 [K04385]
* taok1a (144515252): thousand and one amino acid protein kinase [K04429; EC 2.7.11.1]
* taok3a (144518570): thousand and one amino acid protein kinase [K04429; EC 2.7.11.1]
* taok1b (144528307): thousand and one amino acid protein kinase [K04429; EC 2.7.11.1]
* taok2a (144529750): thousand and one amino acid protein kinase [K04429; EC 2.7.11.1]
* taok2b (144535880): thousand and one amino acid protein kinase [K04429; EC 2.7.11.1]
* mapk9 (144524472): mitogen-activated protein kinase 8/9/10 (c-Jun N-terminal kinase) [K04440; EC 2.7.11.24]
* mapk10 (144531005): mitogen-activated protein kinase 8/9/10 (c-Jun N-terminal kinase) [K04440; EC 2.7.11.24]
* mapk8a (144532077): mitogen-activated protein kinase 8/9/10 (c-Jun N-terminal kinase) [K04440; EC 2.7.11.24]
* mapk8b (144535850): mitogen-activated protein kinase 8/9/10 (c-Jun N-terminal kinase) [K04440; EC 2.7.11.24]
* mapk11 (144512002): p38 MAP kinase [K04441; EC 2.7.11.24]
* 144512208: p38 MAP kinase [K04441; EC 2.7.11.24]
* mapk14b (144516660): p38 MAP kinase [K04441; EC 2.7.11.24]
* 144520557: p38 MAP kinase [K04441; EC 2.7.11.24]
* mapk13 (144520601): p38 MAP kinase [K04441; EC 2.7.11.24]
* mapk14a (144520828): p38 MAP kinase [K04441; EC 2.7.11.24]
* mapk12a (144522496): p38 MAP kinase [K04441; EC 2.7.11.24]
* crebbpb (144530773): E1A/CREB-binding protein [K04498; EC 2.3.1.48]
* crebbpa (144535790): E1A/CREB-binding protein [K04498; EC 2.3.1.48]
* ep300a (144536749): E1A/CREB-binding protein [K04498; EC 2.3.1.48]
* psen1 (144535217): presenilin 1 [K04505; EC 3.4.23.-]
* 144512400: prickle [K04511]
* prickle2b (144516555): prickle [K04511]
* 144520325: prickle [K04511]
* prickle1a (144522363): prickle [K04511]
* daam1b (144533505): dishevelled associated activator of morphogenesis [K04512]
* daam1a (144534753): dishevelled associated activator of morphogenesis [K04512]
* daam2 (144535418): dishevelled associated activator of morphogenesis [K04512]
* 144516887: Ras homolog gene family, member A [K04513]
* rhoaa (144520457): Ras homolog gene family, member A [K04513]
* rhoab (144520653): Ras homolog gene family, member A [K04513]
* 144520966: Ras homolog gene family, member A [K04513]
* rock1 (144526516): Rho-associated protein kinase 1 [K04514; EC 2.7.11.39]
* celsr1a (144537662): cadherin EGF LAG seven-pass G-type receptor 1 [K04600]
* celsr2 (144516859): cadherin EGF LAG seven-pass G-type receptor 2 [K04601]
* celsr3 (144520662): cadherin EGF LAG seven-pass G-type receptor 3 [K04602]
* 144533194: NF-kappa-B inhibitor alpha [K04734]
* nfkbiab (144535470): NF-kappa-B inhibitor alpha [K04734]
* scn1bb (144528881): voltage-gated sodium channel type I beta [K04845]
* scn2b (144515529): voltage-gated sodium channel type II beta [K04846]
* 144515528: voltage-gated sodium channel type IV beta [K04848]
* scn4bb (144528283): voltage-gated sodium channel type IV beta [K04848]
* erbb2 (144535809): receptor tyrosine-protein kinase erbB-2 [K05083; EC 2.7.10.1]
* igf1ra (144522097): insulin-like growth factor 1 receptor [K05087; EC 2.7.10.1]
* igf1rb (144522451): insulin-like growth factor 1 receptor [K05087; EC 2.7.10.1]
* pdgfrb (144524452): platelet-derived growth factor receptor beta [K05089; EC 2.7.10.1]
* flt4 (144524562): FMS-like tyrosine kinase 4 [K05097; EC 2.7.10.1]
* kdr (144523828): kinase insert domain protein receptor [K05098; EC 2.7.10.1]
* met (144521863): proto-oncogene tyrosine-protein kinase Met [K05099; EC 2.7.10.1]
* ryk (144523918): RYK receptor-like tyrosine kinase [K05128; EC 2.7.10.1]
* 144512670: gamma-aminobutyric acid receptor subunit alpha [K05175]
* gabra5 (144523890): gamma-aminobutyric acid receptor subunit alpha [K05175]
* gabra4 (144524701): gamma-aminobutyric acid receptor subunit alpha [K05175]
* gabra6a (144524969): gamma-aminobutyric acid receptor subunit alpha [K05175]
* gabra2b (144525029): gamma-aminobutyric acid receptor subunit alpha [K05175]
* gabra6b (144527993): gamma-aminobutyric acid receptor subunit alpha [K05175]
* gabra1 (144527994): gamma-aminobutyric acid receptor subunit alpha [K05175]
* gabra3 (144528268): gamma-aminobutyric acid receptor subunit alpha [K05175]
* gabra2a (144535112): gamma-aminobutyric acid receptor subunit alpha [K05175]
* 144512669: gamma-aminobutyric acid receptor subunit beta [K05181]
* gabrb3 (144523889): gamma-aminobutyric acid receptor subunit beta [K05181]
* gabrb2a (144524984): gamma-aminobutyric acid receptor subunit beta [K05181]
* gabrb2b (144527992): gamma-aminobutyric acid receptor subunit beta [K05181]
* gabrb1 (144535644): gamma-aminobutyric acid receptor subunit beta [K05181]
* gabrd (144520255): gamma-aminobutyric acid receptor subunit delta [K05184]
* 144512768: gamma-aminobutyric acid receptor subunit gamma [K05186]
* gabrg3 (144523888): gamma-aminobutyric acid receptor subunit gamma [K05186]
* gabrg2 (144527606): gamma-aminobutyric acid receptor subunit gamma [K05186]
* gabrg1 (144535102): gamma-aminobutyric acid receptor subunit gamma [K05186]
* gabrp (144524794): gamma-aminobutyric acid receptor subunit pi [K05189]
* gabrzb (144532785): gamma-aminobutyric acid receptor subunit pi [K05189]
* gabrb4 (144527673): gamma-aminobutyric acid receptor subunit theta [K05192]
* 144524381: catenin (cadherin-associated protein), delta 1 [K05690]
* ctnnd1 (144527952): catenin (cadherin-associated protein), delta 1 [K05690]
* ctnna2 (144524558): catenin alpha [K05691]
* ctnna1 (144524591): catenin alpha [K05691]
* 144518084: actin beta/gamma 1 [K05692]
* actb2 (144530278): actin beta/gamma 1 [K05692]
* actb1 (144534374): actin beta/gamma 1 [K05692]
* actn4 (144515860): actinin alpha 1/4 [K05699]
* actn1 (144535742): actinin alpha 1/4 [K05699]
* afdna (144533511): afadin [K05702]
* 144519874: focal adhesion kinase 1 [K05725; EC 2.7.10.2]
* 144526652: guanine nucleotide exchange factor VAV [K05730]
* vav2 (144530952): guanine nucleotide exchange factor VAV [K05730]
* vav1 (144534303): guanine nucleotide exchange factor VAV [K05730]
* vav3a (144537323): guanine nucleotide exchange factor VAV [K05730]
* arhgap35a (144515372): glucocorticoid receptor DNA-binding factor 1 [K05732]
* arhgap35b (144528289): glucocorticoid receptor DNA-binding factor 1 [K05732]
* enah (144533554): enabled [K05746]
* cyfip1 (144523883): cytoplasmic FMR1 interacting protein [K05749]
* cyfip2 (144524783): cytoplasmic FMR1 interacting protein [K05749]
* abi2b (144512558): abl interactor 2 [K05751]
* 144525692: abl interactor 2 [K05751]
* brk1 (144516959): chromosome 3 open reading frame 10 [K05752]
* arpc5b (144523194): actin related protein 2/3 complex, subunit 5 [K05754]
* 144527118: actin related protein 2/3 complex, subunit 5 [K05754]
* arpc4l (144516522): actin related protein 2/3 complex, subunit 4 [K05755]
* arpc4 (144516812): actin related protein 2/3 complex, subunit 4 [K05755]
* 144530577: actin related protein 2/3 complex, subunit 1A/1B [K05757]
* arpc1a (144534455): actin related protein 2/3 complex, subunit 1A/1B [K05757]
* arpc1b (144534464): actin related protein 2/3 complex, subunit 1A/1B [K05757]
* arpc2 (144512916): actin related protein 2/3 complex, subunit 2 [K05758]
* ptk2bb (144533728): focal adhesion kinase 2 [K05871; EC 2.7.10.2]
* pals1b (144533677): MAGUK p55 subfamily member 5 [K06091]
* pals1a (144535032): MAGUK p55 subfamily member 5 [K06091]
* 144526371: angiomotin like [K06104]
* psenen (144519819): presenilin enhancer 2 [K06170]
* ncstn (144526360): nicastrin [K06171]
* aph1b (144520467): gamma-secretase subunit APH-1 [K06172]
* vaspb (144515570): vasodilator-stimulated phosphoprotein [K06274]
* ywhae1 (144515730): 14-3-3 protein epsilon [K06630]
* 144527622: 14-3-3 protein epsilon [K06630]
* adam10a (144517149): disintegrin and metalloproteinase domain-containing protein 10 [K06704; EC 3.4.24.81]
* 144522268: disintegrin and metalloproteinase domain-containing protein 10 [K06704; EC 3.4.24.81]
* 144523468: disintegrin and metalloproteinase domain-containing protein 10 [K06704; EC 3.4.24.81]
* cdh4 (144516512): cadherin 4, type 1, R-cadherin [K06797]
* 144521101: cadherin 4, type 1, R-cadherin [K06797]
* cdh11 (144532519): cadherin 11, type 2, OB-cadherin [K06803]
* 144537398: cadherin 12, type 2, N-cadherin 2 [K06804]
* cdh15 (144523153): cadherin 15, M-cadherin [K06809]
* cdh23 (144532037): cadherin 23 [K06813]
* ikbkb (144518440): inhibitor of nuclear factor kappa-B kinase subunit beta [K07209; EC 2.7.11.10]
* gja1b (144533275): gap junction alpha-1 protein [K07372]
* krt1-c5 (144518537): type I keratin, acidic [K07604]
* krt18a.1 (144520554): type I keratin, acidic [K07604]
* 144531539: type I keratin, acidic [K07604]
* 144534832: type I keratin, acidic [K07604]
* kras (144521981): GTPase KRas [K07827]
* 144529653: GTPase KRas [K07827]
* rras2 (144516559): Ras-related protein R-Ras2 [K07830]
* mrasa (144526078): Ras-related protein M-Ras [K07831]
* rac2 (144533342): Ras-related C3 botulinum toxin substrate 2 [K07860]
* lats2 (144525561): serine/threonine-protein kinase LATS1/2 [K08791; EC 2.7.11.1]
* lats1 (144533161): serine/threonine-protein kinase LATS1/2 [K08791; EC 2.7.11.1]
* csnk1a1 (144524641): casein kinase 1, alpha [K08957; EC 2.7.11.1]
* 144530715: junction plakoglobin [K10056]
* jupa (144534880): junction plakoglobin [K10056]
* myo7aa (144515876): myosin VIIa [K10359]
* myo7ab (144527592): myosin VIIa [K10359]
* ywhag2 (144514371): 14-3-3 protein gamma/eta [K16198]
* ywhag1 (144527982): 14-3-3 protein gamma/eta [K16198]
* 144528095: protocadherin alpha [K16493]
* pcdh20 (144515507): protocadherin delta 1 [K16498]
* pcdh9 (144523122): protocadherin delta 1 [K16498]
* 144524040: protocadherin delta 1 [K16498]
* pcdh11 (144524344): protocadherin delta 1 [K16498]
* pcdh1a (144528265): protocadherin delta 1 [K16498]
* pcdh7a (144531189): protocadherin delta 1 [K16498]
* pcdh7b (144534014): protocadherin delta 1 [K16498]
* 144532682: protocadherin-15 [K16500]
* pcdh15b (144536134): protocadherin-15 [K16500]
* fat4 (144524076): protocadherin Fat 4 [K16669]
* wtip (144519762): LIM domain-containing protein [K16682]
* ajuba (144534046): LIM domain-containing protein [K16682]
* nf2a (144518559): merlin [K16684]
* nf2b (144527683): merlin [K16684]
* sav1 (144535042): scaffold protein salvador [K16686]
* rock2a (144535715): Rho-associated protein kinase 2 [K17388; EC 2.7.11.39]
* shoc2 (144535948): leucine-rich repeat protein SHOC2 [K19613]
* ush1ga (144530572): Usher syndrome type-1G protein [K21878]
* 144536282: Usher syndrome type-1G protein [K21878]
* tmc1 (144518770): transmembrane channel-like protein [K21988]
* tmc2a (144531718): transmembrane channel-like protein [K21988]
* 144527041: catenin delta-2 [K23491]
* ctnnd2a (144537229): catenin delta-2 [K23491]
* 144514503: calcium and integrin-binding protein 2 [K23837]
* cib2 (144522155): calcium and integrin-binding protein 2 [K23837]
* lhfpl3 (144512455): LHFPL tetraspan subfamily member protein [K23893]
* 144515165: LHFPL tetraspan subfamily member protein [K23893]
* lhfpl5a (144516199): LHFPL tetraspan subfamily member protein [K23893]
* 144518404: LHFPL tetraspan subfamily member protein [K23893]
* lhfpl4a (144520246): LHFPL tetraspan subfamily member protein [K23893]
* lhfpl4b (144520430): LHFPL tetraspan subfamily member protein [K23893]
* lhfpl5b (144520827): LHFPL tetraspan subfamily member protein [K23893]
* 144521687: LHFPL tetraspan subfamily member protein [K23893]
* lhfpl2a (144531007): LHFPL tetraspan subfamily member protein [K23893]
* tmie (144526704): transmembrane inner ear expressed protein [K23907]
* pcdh19 (144524181): protocadherin-19, delta 2 [K28837]

Name of this pathway: Cadherin signaling - Sander vitreus (walleye)
KEGG pathway svit04519
